Pentose phosphate pathway in Oscillatoria nigro-viridis PCC 7112

Genome GCF_000317475.1 (Cyanobacteriota); 7 of 8 orthologous groups present.

- Zwf, Glucose-6-phosphate dehydrogenase (COG0364; EC 1.1.1.49): OSC7112_RS14005 (WP_015176508.1, 509 aa)
- Pgl, 6-phosphogluconolactonase (COG0363; EC 3.1.1.31): OSC7112_RS00255 (WP_015174036.1, 239 aa)
- Gnd, 6-phosphogluconate dehydrogenase (COG0362; EC 1.1.1.44): OSC7112_RS12830 (WP_015176291.1, 484 aa)
- Rpe, Ribulose-5-phosphate 3-epimerase (COG0036; EC 5.1.3.1): OSC7112_RS30705 (WP_015179568.1, 233 aa)
- RpiA, Ribose 5-phosphate isomerase A (COG0120; EC 5.3.1.6): OSC7112_RS03270 (WP_015174559.1, 238 aa)
- TktA, Transketolase (COG0021; EC 2.2.1.1): OSC7112_RS30970 (WP_015179617.1, 671 aa)
- TalB, Transaldolase (COG0176; EC 2.2.1.2): OSC7112_RS13995 (WP_015176506.1, 384 aa), OSC7112_RS29515 (WP_015179342.1, 210 aa)
Not found in this genome: RpiB (COG0698)
